Glyoxylate cycle in Dictyobacter kobayashii

Class: Carbohydrate metabolism. Proteins placed by automatic annotation (unreviewed entries).

Sub-pathway: (S)-malate from isocitrate
Step 2 of 2: malate synthase (EC 2.3.3.9). Genes: KDK_35050 (A0A402AL10), KDK_51050 (A0A402AQJ0)
  glyoxylate + acetyl-CoA + H2O = (S)-malate + CoA + H(+) [RHEA:18181]
